Polymyxin Resistance (SMP0478544, PW500282)

Organism: Capnocytophaga sputigena ATCC 33612
Category: Metabolite Pathway / Metabolic
Propagated by homology from SMP0002065

Reactions among these elements:
1. 4-deoxy-4-formamido-α-L-arabinopyranosyl ditrans,octacis-undecaprenyl phosphate + Water => 4-Amino-4-deoxy-α-L-arabinopyranosyl di-trans,octa-cis-undecaprenyl phosphate + Formic acid

Compounds and other labels in the diagram:
(KDO)2-lipid A; 10-Formyltetrahydrofolate; 4-Amino-4-deoxy-α-L-arabinopyranosyl di-trans,octa-cis-undecaprenyl phosphate; 4-deoxy-4-formamido-α-L-arabinopyranosyl ditrans,octacis-undecaprenyl phosphate; Carbon dioxide; di-trans,octa-cis-undecaprenyl diphosphate; di-trans,octa-cis-undecaprenyl phosphate; Formic acid; Hydrogen Ion; L-Ara4N-modified KDO2-Lipid A; L-Glutamic acid; NAD; NADH; Oxoglutaric acid; Tetrahydrofolate; UDP-4-amino-4-deoxy-β-L-arabinopyranose; UDP-4-deoxy-4-formamido-β-L-arabinopyranose; UDP-β-L-Threo-pentapyranos-4-ulose; Uridine diphosphate glucuronic acid; Water

Description:
UDP-glucuronic acid compound undergoes a NAD dependent reaction through a bifunctional polymyxin resistance protein to produce UDP-Beta-L-threo-pentapyranos-4-ulose. This compound then reacts with L-glutamic acid through a UDP-4-amino-4-deoxy-L-arabinose--oxoglutarate aminotransferase to produce an oxoglutaric acid and UDP-4-amino-4-deoxy-beta-L-arabinopyranose The latter compound interacts with a N10-formyl-tetrahydrofolate through a bifunctional polymyxin resistance protein ArnA, resulting in a tetrahydrofolate, a hydrogen ion and a UDP-4-deoxy-4-formamido-beta-L-arabinopyranose, which in turn reacts with a product of the methylerythritol phosphate and polysoprenoid biosynthesis pathway, di-trans,octa-cis-undecaprenyl phosphate to produce a 4-deoxy-4-formamido-alpha-L-arabinopyranosyl ditrans, octacis-undecaprenyl phosphate. The compound 4-deoxy-4-formamido-alpha-L-arabinopyranosyl ditrans, octacis-undecaprenyl phosphate hypothetically reacts with water and results in the release of a formic acid and 4-amino-4-deoxy-α-L-arabinopyranosyl ditrans,octacis-undecaprenyl phosphate which in turn reacts with a KDO2-lipid A through a 4-amino-4-deoxy-L-arabinose transferase resulting in the release of a di-trans,octa-cis-undecaprenyl phosphate and a L-Ara4N-modified KDO2-Lipid A